Streptococcus thermophilus CBC-S77: enzymatic reactions outside pathways, EC 5.2

Source: Streptococcus_thermophilus_CBC_S77_PGDB

Reactions:
- a [protein]-L-proline (ω = 180) <=> a [protein]-L-proline (ω = 0) (EC 5.2.1.8; PEPTIDYLPROLYL-ISOMERASE-RXN)
   enzyme: Foldase protein PrsA, encoded by prsA (NDNNOAAD_00585)
   enzyme: Putative peptidyl-prolyl cis-trans isomerase, encoded by NDNNOAAD_01553
   enzyme: Putative bifunctional phosphatase/peptidyl-prolyl cis-trans isomerase, encoded by NDNNOAAD_01426
   enzyme: Trigger factor, encoded by tig (NDNNOAAD_00726)
